L-valine biosynthesis in Jatrophihabitans endophyticus

Class: Amino-acid biosynthesis. Proteins placed by automatic annotation (unreviewed entries).

Sub-pathway: L-valine from pyruvate
Step 1 of 4: acetolactate synthase (EC 2.2.1.6). Genes: SAMN05443575_0501 (A0A1M5D9E0), SAMN05443575_0503 (A0A1M5D9L0)
  2 pyruvate + H(+) = (2S)-2-acetolactate + CO2 [RHEA:25249]
Step 2 of 4: ketol-acid reductoisomerase (NADP(+)) (EC 1.1.1.86); ketol-acid reductoisomerase [NAD(P)(+)] (EC 1.1.1.383). Genes: ilvC (SAMN05443575_0500, A0A1M5D9J7)
  (2R)-2,3-dihydroxy-3-methylbutanoate + NADP(+) = (2S)-2-acetolactate + NADPH + H(+) [RHEA:22068]
  (2R,3R)-2,3-dihydroxy-3-methylpentanoate + NADP(+) = (S)-2-ethyl-2-hydroxy-3-oxobutanoate + NADPH + H(+) [RHEA:13493]
Step 3 of 4: dihydroxy-acid dehydratase (EC 4.2.1.9). Genes: ilvD (SAMN05443575_0505, A0A1M5DA34)
  (2R,3R)-2,3-dihydroxy-3-methylpentanoate = (S)-3-methyl-2-oxopentanoate + H2O [RHEA:27694]
  (2R)-2,3-dihydroxy-3-methylbutanoate = 3-methyl-2-oxobutanoate + H2O [RHEA:24809]
Step 4 of 4: branched-chain-amino-acid transaminase (EC 2.6.1.42). Genes: SAMN05443575_1623 (A0A1M5HSN9)
  L-isoleucine + 2-oxoglutarate = (S)-3-methyl-2-oxopentanoate + L-glutamate [RHEA:24801]
  L-valine + 2-oxoglutarate = 3-methyl-2-oxobutanoate + L-glutamate [RHEA:24813]
  L-leucine + 2-oxoglutarate = 4-methyl-2-oxopentanoate + L-glutamate [RHEA:18321]
